(R)-pantothenate biosynthesis in Corallococcus coralloides DSM 2259

Class: Cofactor biosynthesis. Proteins placed by automatic annotation (unreviewed entries).

Sub-pathway: (R)-pantoate from 3-methyl-2-oxobutanoate
Step 1 of 2: 3-methyl-2-oxobutanoate hydroxymethyltransferase (EC 2.1.2.11). Genes: panB (COCOR_06036, H8ML03)
  (6R)-5,10-methylene-5,6,7,8-tetrahydrofolate + 3-methyl-2-oxobutanoate + H2O = 2-dehydropantoate + (6S)-5,6,7,8-tetrahydrofolate [RHEA:11824]
Step 2 of 2: 2-dehydropantoate 2-reductase (EC 1.1.1.169). Genes: panE (COCOR_03329, H8MHW3), panE1 (COCOR_06586, H8MW41)
  (R)-pantoate + NADP(+) = 2-dehydropantoate + NADPH + H(+) [RHEA:16233]

Sub-pathway: beta-alanine from L-aspartate
Step 1 of 1: aspartate 1-decarboxylase (EC 4.1.1.11). Genes: panD (COCOR_07411, H8MMM8)
  L-aspartate + H(+) = beta-alanine + CO2 [RHEA:19497]

Sub-pathway: (R)-pantothenate from (R)-pantoate and beta-alanine
Step 1 of 1: pantoate--beta-alanine ligase (AMP-forming) (EC 6.3.2.1). Genes: panC (COCOR_06035, H8ML02)
  (R)-pantoate + beta-alanine + ATP = (R)-pantothenate + AMP + diphosphate + H(+) [RHEA:10912]
